Organism: Phyllobacterium brassicacearum. Proteins placed by automatic annotation (unreviewed entries).

Member: phosphogluconate dehydratase (EC 4.2.1.12). Genes: edd (CU102_02320, A0A2P7BWQ8)
  6-phospho-D-gluconate = 2-dehydro-3-deoxy-6-phospho-D-gluconate + H2O [RHEA:17277]

Pathway: Entner-Doudoroff pathway (carbohydrate metabolism) in Phyllobacterium brassicacearum.
